RNA processing > messenger ribonucleoparticle (mRNP) export > TREX/THO mRNP trafficking complex > helicase (UAP56)
Lolium perenne, MapMan bin assignment (PLAZA 5.0)

Identifier: 16.10.1.3
Parent bin: RNA processing > messenger ribonucleoparticle (mRNP) export > TREX/THO mRNP trafficking complex

Genes assigned to this bin (2):
- V3.Lp_chr1_0G19896
- V3.Lp_chr3_0G12402
